Complex: Predicted complex MAGOH-NKAPD1-PNN-RBM8A
Organism: Homo sapiens
Complex Portal accession: CPX-14675

Components:
- MAGOH (Protein mago nashi homolog, UniProt P61326)
- NKAPD1 (Uncharacterized protein NKAPD1, UniProt Q6ZUT1)
- PNN (Pinin, UniProt Q9H307)
- RBM8A (RNA-binding protein 8A, UniProt Q9Y5S9)

hu.MAP: huMAP3_07098.1
Evidence: machine learning method evidence used in automatic assertion (ECO:0008004)